16bestgem Saccharina japonica, a genome-scale metabolic model of Saccharina japonica: subsystems with one or two reactions (part 6 of 8)

peptidoglycan biosynthesis V (beta-lactam resistance)
1. phospho-N-acetylmuramoyl-pentapeptide-transferase
   di-trans,octa-cis-undecaprenyl phosphate + UDP-N-acetyl-α-D-muramoyl-L-alanyl-γ-D-glutamyl-L-lysyl-D-alanine -> Und-PP-Mur2Ac-L-Ala-γ-D-Glu-L-Lys-D-Ala + UMP  (cytosol)
   Genes: SJ02910

ceramide degradation
1. ATP:sphinganine 1-phosphotransferase
   a sphingoid base + ATP -> a sphingoid 1-phosphate + ADP + H+  (cytosol)
   Genes: (SJ16261) or (SJ04708)

eumelanin biosynthesis
1. L-Dopachrome:oxygen oxidoreductase
   H+ + L-dopachrome -> 5,6-dihydroxyindole + CO2  (cytosol)

ferulate and sinapate biosynthesis
1. caffeate O-methyltransferase
   S-adenosyl-L-methionine + 5-hydroxy-coniferaldehyde -> H+ + S-adenosyl-L-homocysteine + sinapaldehyde  (cytosol)
   Genes: (SJ09797) or (SJ07699)

phloridzin biosynthesis
1. RXN-11468
   dihydro-4-coumaroyl-CoA + 3 malonyl-CoA + 3 H+ -> phloretin + 4 CoA + 3 CO2  (cytosol)
   Genes: (SJ18059) or (SJ20077) or (SJ18059 and SJ20077)

8-amino-7-oxononanoate biosynthesis I
1. BioC
   S-adenosyl-L-methionine + a malonyl-[acp] -> a malonyl-[acp] methyl ester + S-adenosyl-L-homocysteine  (cytosol)
   Genes: SJ00077
2. RXN-11484
   a pimeloyl-[acp] + L-alanine + H+ -> (8S)-8-amino-7-oxononanoate + CO2 + a soluble [acyl-carrier protein]  (cytosol)
   Genes: (SJ06120) or (SJ19413)

8-amino-7-oxononanoate biosynthesis II
1. RXN-11484
   a pimeloyl-[acp] + L-alanine + H+ -> (8S)-8-amino-7-oxononanoate + CO2 + a soluble [acyl-carrier protein]  (cytosol)
   Genes: (SJ06120) or (SJ19413)

8-amino-7-oxononanoate biosynthesis IV
1. RXN-11484
   a pimeloyl-[acp] + L-alanine + H+ -> (8S)-8-amino-7-oxononanoate + CO2 + a soluble [acyl-carrier protein]  (cytosol)
   Genes: (SJ06120) or (SJ19413)

farnesylcysteine salvage pathway
1. FC lyase
   S-(2E,6E)-farnesyl-L-cysteine + dioxygen + H2O -> (2E,6E)-farnesal + L-cysteine + hydrogen peroxide  (cytosol)
   Genes: SJ03172
2. CTP:2-trans,6-trans-farnesol O-phosphotransferase
   CTP + (2E,6E)-farnesol -> CDP + (2E,6E)-farnesyl phosphate + H+  (cytosol)
   Genes: SJ21593

arachidonate biosynthesis I (6-desaturase, lower eukaryotes)
1. RXN-11680
   a [glycerolipid]-linoleate + dioxygen + 2 a ferrocytochrome b5 + 2 H+ -> a [glycerolipid]-γ-linolenate + 2 a ferricytochrome b5 + 2 H2O  (cytosol)
   Genes: (SJ03369) or (SJ00350) or (SJ05483)

sulfolactate degradation I
1. (R)-2-Hydroxyacid:NAD+ oxidoreductase
   (2S)-3-sulfolactate + NAD+ <-> 3-sulfopyruvate + NADH + H+  (cytosol)
   Genes: SJ13526

3-sulfopropanediol degradation
1. (R)-2,3-dihydroxypropane-1-sulfonate:NAD+ 3-oxidoreductase
   (2R)-3-sulfopropanediol + 2 NAD+ + H2O -> 2 NADH + 3 H+ + (2R)-3-sulfolactate  (cytosol)
   Genes: SJ18961

sulfolactate degradation III
1. L-Cysteate:2-oxoglutarate aminotransferase
   L-cysteate + 2-oxoglutarate <-> 3-sulfopyruvate + L-glutamate  (cytosol)
   Genes: (SJ07646) or (SJ05778) or (SJ20803) or (SJ04188)

coenzyme M biosynthesis II
1. L-Cysteate:2-oxoglutarate aminotransferase
   L-cysteate + 2-oxoglutarate <-> 3-sulfopyruvate + L-glutamate  (cytosol)
   Genes: (SJ07646) or (SJ05778) or (SJ20803) or (SJ04188)

juvenile hormone III biosynthesis I
1. farnesyl diphosphate phosphatase
   (2E,6E)-farnesyl diphosphate + H2O -> H+ + (2E,6E)-farnesyl phosphate + phosphate  (cytosol)
   Genes: SJ22529

cholesterol biosynthesis III (via desmosterol)
1. RXN-11887
   5α-cholesta-7,24-dien-3β-ol + 2 a ferrocytochrome b5 + dioxygen + 2 H+ -> 7-dehydrodesmosterol + 2 a ferricytochrome b5 + 2 H2O  (cytosol)
   Genes: (SJ00834) or (SJ11625)
2. RXN66-27
   7-dehydrodesmosterol + NADPH + H+ -> desmosterol + NADP+  (cytosol)
   Genes: (SJ14541) or (SJ02661)

neurosporaxanthin biosynthesis
1. CAO-2
   torulene + dioxygen -> 4'-apo-β-carotenal + 3-methylbut-2-enal  (cytosol)
   Genes: (SJ09694 and SJ10882 and SJ16626) or (SJ01030)

cinnamate and 3-hydroxycinnamate degradation to 2-hydroxypentadienoate
1. 2-hydroxy-6-oxonona-2,4-dienedioate hydrolase
   (2Z,4E,7E)-2-hydroxy-6-oxonona-2,4,7-triene-1,9-dioate + H2O -> (2Z)-2-hydroxypenta-2,4-dienoate + fumarate + H+  (cytosol)
   Genes: SJ20125

spermine and spermidine degradation I
1. N1-acetylspermidine:oxygen oxidoreductase (3-acetamidopropanal-forming)
   N1-acetylspermidine + dioxygen + H2O -> putrescine + 3-acetamidopropanal + hydrogen peroxide  (cytosol)
   Genes: SJ13041 and SJ12273 and SJ04017
2. poylamine oxidase
   spermine + dioxygen + H2O -> spermidine + 3-aminopropanal + hydrogen peroxide  (cytosol)
   Genes: (SJ20371) or (SJ13041 and SJ12273 and SJ04017)

L-ascorbate degradation IV
1. L-Idonate:NAD oxidoreductase
   L-idonate + NAD+ -> 5-dehydro-D-gluconate + NADH + H+  (cytosol)
   Genes: (SJ17488 and SJ14774) or (SJ17488) or (SJ14774)

globo-series glycosphingolipids biosynthesis
1. 1-4 galactosyltransferase
   UDP-α-D-galactose + a β-D-glucosyl-N-acylsphingosine -> a lactosylceramide + H+ + UDP  (cytosol)
   Genes: SJ14181
2. RXN-18299
   CMP-N-acetyl-β-neuraminate + SSEA-3 -> SSEA-4 + CMP + H+  (cytosol)
   Genes: SJ07914

ganglio-series glycosphingolipids biosynthesis
1. 1-4 galactosyltransferase
   UDP-α-D-galactose + a β-D-glucosyl-N-acylsphingosine -> a lactosylceramide + H+ + UDP  (cytosol)
   Genes: SJ14181
2. RXN-18287
   CMP-N-acetyl-β-neuraminate + a ganglioside GA1 -> CMP + H+ + a ganglioside GM1b  (cytosol)
   Genes: SJ07914

neolacto-series glycosphingolipids biosynthesis
1. 1-4 galactosyltransferase
   UDP-α-D-galactose + a β-D-glucosyl-N-acylsphingosine -> a lactosylceramide + H+ + UDP  (cytosol)
   Genes: SJ14181

solasodine glycosylation
1. UDP-glucose:sterol 3-O-beta-D-glucosyltransferase
   UDP-α-D-glucose + solasodine -> UDP + solasodine 3-O-β-D-glucoside + H+  (cytosol)
   Genes: SJ11713

rhamnogalacturonan type I degradation II (bacteria)
1. RG-lyase
   a rhamnogalacturonan type I + H2O -> [rhamnogalacturonan I oligosaccharide]-α-L-rhamnose + 4-deoxy-4,5-unsaturated α-D-galactopyranosyluronate-[rhamnogalacturonan I oligosaccharide]  (cytosol)
   Genes: (SJ10036) or (SJ00645)

chondroitin sulfate degradation I (bacterial)
1. UGL (ambiguous)
   4-deoxy-β-D-gluc-4-enuronosyl-(1,3)-N-acetyl--D-galactosamine 6-sulfate + H2O -> 4-deoxy-L-threo-hex-4-enopyranuronate + N-acetyl-D-galactosamine 6-O-sulfate  (cytosol)
   Genes: (SJ13212) or (SJ15657)

sulfoquinovosyl diacylglycerol biosynthesis
1. UDP-6-sulfo-6-deoxyglucose sulfohydrolase
   UDP-α-D-glucose + sulfite + H+ -> UDP-α-D-sulfoquinovopyranose + H2O  (cytosol)
   Genes: (SJ00902) or (SJ15417 and SJ15416) or (SJ03612) or (SJ15417) or (SJ15416)

galactolipid biosynthesis II
1. DGD1
   UDP-α-D-galactose + a 1,2-diacyl-3-O-(β-D-galactopyranosyl)-sn-glycerol -> H+ + an α,β-digalactosyldiacylglycerol + UDP  (cytosol)
   Genes: (SJ00988) or (SJ13608 and SJ13607) or (SJ10017) or (SJ13608) or (SJ00988 and SJ10017 and SJ13607 and SJ13608) or (SJ13605)

carotenoid cleavage
1. all-trans-β-apo-10'-carotenal 13,14-cleaving dioxygenase
   all-trans-10'-apo-β-carotenal + dioxygen -> 13-apo-β-carotenone + (2E,4E,6E)-4-methylocta-2,4,6-trienedial  (cytosol)
   Genes: SJ20840

L-ascorbate degradation II (bacterial, aerobic)
1. L-Ascorbate:hydrogen-peroxide oxidoreductase
   2 L-ascorbate + hydrogen peroxide -> L-ascorbate + dehydroascorbate + 2 H2O  (cytosol)
   Genes: (SJ16420) or (SJ14435) or (SJ04585) or (SJ14435 and SJ16420) or (SJ04585 and SJ14435 and SJ16420) or (SJ17253)
2. L-Dehydroascorbate lactonohydrolase
   dehydroascorbate + H2O -> 2,3-didehydro-L-gulonate  (cytosol)

tRNA-uridine 2-thiolation (cytoplasmic)
1. ABH8
   S-adenosyl-L-methionine + a carboxymethyluridine34 in tRNA -> a 5-(2-methoxy-2-oxoethyl)uridine34 in tRNA + S-adenosyl-L-homocysteine  (cytosol)
   Genes: (SJ16612) or (SJ13907) or (SJ02625) or (SJ16612 and SJ02625)

fatty acid beta-oxidation V (unsaturated, odd number, di-isomerase-dependent)
1. RXN-12520
   a (3E,5Z)-alka-3,5-dienoyl-CoA -> a (2E,4E)-2,4-dienoyl-CoA  (cytosol)
   Genes: (SJ16590) or (SJ00040) or (SJ16590 and SJ00040)

retinoate biosynthesis I
1. NAD-retinol dehydrogenase
   an all-trans retinol-[cellular-retinol-binding-protein] + NAD+ -> an all-trans retinal-[cellular-retinol-binding-protein] + NADH + H+  (cytosol)
   Genes: (SJ20143) or (SJ05276 and SJ05277 and SJ10028) or (SJ05275 and SJ05274) or (SJ20292 and SJ20291) or (SJ21322) or (SJ21312) or (SJ20291 and SJ21312 and SJ05275 and SJ05277 and SJ20292 and SJ21322 and SJ05276 and SJ10028 and SJ05274) or (SJ12574) or (SJ19151) or (SJ02723)

L-alanine biosynthesis III
1. IscS
   L-cysteine + an unsulfurated -> L-alanine + a sulfurated  (cytosol)
   Genes: (SJ04060) or (SJ17324) or (SJ09474) or (SJ19133 and SJ13485) or (SJ03223)

thiamine diphosphate biosynthesis II (Bacillus)
1. 2-methyl-4-amino-5-hydroxymethylpyrimidine-diphosphate:2-(2-carboxy-4-methylthiazol-5-yl)ethyl phosphate 2-methyl-4-aminopyrimidine-5-methenyltransferase
   2-(2-carboxy-4-methylthiazol-5-yl)ethyl phosphate + 4-amino-2-methyl-5-(diphosphooxymethyl)pyrimidine + 2 H+ -> thiamine phosphate + CO2 + diphosphate  (cytosol)
   Genes: (SJ20500) or (SJ18183)

thiamine diphosphate biosynthesis III (Staphylococcus)
1. 2-methyl-4-amino-5-hydroxymethylpyrimidine-diphosphate:2-(2-carboxy-4-methylthiazol-5-yl)ethyl phosphate 2-methyl-4-aminopyrimidine-5-methenyltransferase
   2-(2-carboxy-4-methylthiazol-5-yl)ethyl phosphate + 4-amino-2-methyl-5-(diphosphooxymethyl)pyrimidine + 2 H+ -> thiamine phosphate + CO2 + diphosphate  (cytosol)
   Genes: (SJ20500) or (SJ18183)
2. ATP:thiamin pyrophosphotransferase
   thiamine + ATP -> H+ + thiamine diphosphate + AMP  (cytosol)
   Genes: (SJ14636) or (SJ04502 and SJ04501) or (SJ04501) or (SJ03433)

thiamine diphosphate biosynthesis I (E. coli)
1. thiamin phosphate synthase
   2-[(2R,5Z)-2-carboxy-4-methylthiazol-5(2H)-ylidene]ethyl phosphate + 4-amino-2-methyl-5-(diphosphooxymethyl)pyrimidine + 2 H+ -> thiamine phosphate + CO2 + diphosphate  (cytosol)
   Genes: (SJ20500) or (SJ18183)

base-degraded thiamine salvage
1. thiaminase
   aminomethylpyrimidine + H2O -> 4-amino-2-methyl-5-pyrimidinemethanol + ammonium  (cytosol)
   Genes: (SJ18183) or (SJ02191) or (SJ20500) or (SJ11734)

long chain fatty acid ester synthesis (engineered)
1. Palmitate:CoA ligase (AMP-forming)
   a long-chain fatty acid + CoA + ATP -> a long-chain fatty acyl-CoA + diphosphate + AMP  (cytosol)
   Genes: (SJ08692) or (SJ08690) or (SJ03066) or (SJ03489) or (SJ19914) or (SJ03650) or (SJ22266 and SJ20273 and SJ20272 and SJ20271 and SJ20708) or (SJ13972) or (SJ05591) or (SJ08690 and SJ08691 and SJ08692) or (SJ08691) or (SJ16428) or (SJ08690 and SJ08692)
2. ethanol—long-chain acyl CoA acyltransferase
   a long-chain fatty acyl-CoA + ethanol -> a long-chain acyl ethyl ester + CoA  (cytosol)
   Genes: (SJ02128 and SJ02129) or (SJ05661) or (SJ03298) or (SJ12530) or (SJ06491) or (SJ18627) or (SJ21726) or (SJ01916)

ajmaline and sarpagine biosynthesis
1. perakine reductase
   perakine + NADPH + H+ -> raucaffrinoline + NADP+  (cytosol)
   Genes: SJ00186

selenate reduction
1. ATP:sulfate adenylyltransferase
   ATP + H+ + selenate -> adenosine 5'-phosphoselenate + diphosphate  (cytosol)
   Genes: (SJ09890) or (SJ04851) or (SJ17659) or (SJ01609)

cholesterol degradation to androstenedione I (cholesterol oxidase)
1. RXN-12778
   dioxygen + cholesterol -> cholest-5-en-3-one + hydrogen peroxide  (cytosol)
   Genes: predicted_D_herbacea_M_contig47_11338_1_vs_scaffold750

lipoate salvage II
1. lipoamidase
   a [lipoyl-carrier protein]-N6-[(R)-lipoyl]-L-lysine + H2O -> a [lipoyl-carrier protein]-L-lysine + (R)-lipoate  (cytosol)
   Genes: SJ20571

lipoate biosynthesis and incorporation III (Bacillus)
1. octanoyl:GcvH transferase
   an octanoyl-[acp] + [glycine cleavage system lipoyl-carrier protein]-L-lysine -> a [glycine-cleavage complex H protein] N6-octanoyl-L-lysine + a soluble [acyl-carrier protein] + H+  (cytosol)
   Genes: (SJ17384) or (SJ19949) or (SJ07132) or (SJ02841) or (SJ07132 and SJ19949) or (SJ11390)
2. LS
   2 S-adenosyl-L-methionine + a [lipoyl-carrier protein] N6-octanoyl-L-lysine + an [Fe-S] cluster scaffold protein carrying a [4Fe-4S]+2 cluster + 6 H+ + 2 a reduced ferredoxin [iron-sulfur] cluster -> a [lipoyl-carrier protein]-N6-[(R)-dihydrolipoyl]-L-lysine + 2 5'-deoxyadenosine + 2 L-methionine + an [Fe-S] cluster scaffold protein + 2 S2- + 4 Fe2+ + 2 an oxidized ferredoxin [iron-sulfur] cluster  (cytosol)
   Genes: (SJ04313) or (SJ12058) or (SJ01037 and SJ01933) or (SJ03663) or (SJ15507) or (SJ11692 and SJ04393) or (SJ16266) or (SJ18543) or (SJ16266 and SJ04313) or (SJ03663 and SJ11692 and SJ04393) or (SJ06233) or (SJ01037) or (SJ01933) or (SJ07132)

kanamycin biosynthesis
1. 2-deoxy-scyllo-inosamine dehydrogenase
   2-deoxy-scyllo-inosamine + NAD(P)+ -> 3-amino-2,3-dideoxy-scyllo-inosose + NAD(P)H + H+  (cytosol)
   Genes: SJ16686

paromamine biosynthesis I
1. 2-deoxy-scyllo-inosamine dehydrogenase
   2-deoxy-scyllo-inosamine + NAD(P)+ -> 3-amino-2,3-dideoxy-scyllo-inosose + NAD(P)H + H+  (cytosol)
   Genes: SJ16686

N1-methyl-N3-aminocarboxypropyl-pseudouridine-modified rRNA biosynthesis
1. 18S rRNA (pseudouridine1191-N1)-methyltransferase
   S-adenosyl-L-methionine + a 18S rRNA pseudouridine -> S-adenosyl-L-homocysteine + an 18S rRNA N1-methylpseudouridine + H+  (cytosol)
   Genes: SJ19583

icosapentaenoate biosynthesis II (6-desaturase, mammals)
1. α-linolenoyl-CoA Δ6-desaturase
   α-linolenoyl-CoA + dioxygen + 2 a ferrocytochrome b5 + 2 H+ -> stearidonoyl-CoA + 2 H2O + 2 a ferricytochrome b5  (cytosol)
   Genes: SJ00319

5-deoxystrigol biosynthesis
1. beta-carotene 9-cis-all-trans isomerase
   β-carotene <-> 9-cis-β-carotene  (cytosol)
   Genes: (SJ18022) or (SJ20376) or (SJ06689)
2. 9-cis-10'-apo-beta-carotenal cleavage dioxygenase
   9-cis-10'-apo-β-carotenal + 2 dioxygen -> carlactone + (2E,4E,6E)-7-hydroxy-4-methylhepta-2,4,6-trienal  (cytosol)
   Genes: SJ20840

4-hydroxy-2-nonenal detoxification
1. RXN-13678
   S-(4-hydroxy-nonenal-3-yl)-L-cysteine + acetyl-CoA -> 4-hydroxy-2-nonenal-N-acetyl-L-cysteine + CoA + H+  (cytosol)
   Genes: SJ13616

quercetin glucoside degradation (Allium)
1. RXN-13785
   quercetin 4'-O-β-D-glucoside + H2O -> quercetin + D-glucopyranose  (cytosol)
   Genes: (SJ19930) or (SJ18318) or (SJ05782) or (SJ17199 and SJ04559 and SJ04558)

phosphatidylserine biosynthesis II
1. L-1-phosphatidylethanolamine:L-serine phosphatidyltransferase
   a phosphatidylethanolamine + L-serine <-> a phosphatidylserine + ethanolamine  (cytosol)
   Genes: (SJ02250 and SJ02249) or (SJ19545) or (SJ02249) or (SJ02250)

phosphatidylethanolamine biosynthesis III
1. L-1-phosphatidylethanolamine:L-serine phosphatidyltransferase
   a phosphatidylethanolamine + L-serine <-> a phosphatidylserine + ethanolamine  (cytosol)
   Genes: (SJ02250 and SJ02249) or (SJ19545) or (SJ02249) or (SJ02250)

pinolenate and coniferonate biosynthesis
1. RXN-13857
   a [glycerolipid]-α-linolenate + 2 a ferrocytochrome b5 + dioxygen + 2 H+ -> a [glycerolipid]-coniferonate + 2 a ferricytochrome b5 + 2 H2O  (cytosol)
   Genes: (SJ02259) or (SJ00319)
2. RXN-13858
   a [glycerolipid]-linoleate + 2 a ferrocytochrome b5 + dioxygen + 2 H+ -> a [glycerolipid]-pinolenate + 2 a ferricytochrome b5 + 2 H2O  (cytosol)
   Genes: (SJ02259) or (SJ00319)

7-dehydroporiferasterol biosynthesis
1. RXN-13892
   22-dihydrochondrillasterol + dioxygen + 2 a ferrocytochrome b5 + 2 H+ -> porifersta-5,7-dienol + 2 H2O + 2 a ferricytochrome b5  (cytosol)
   Genes: (SJ11625) or (SJ00834)

L-phenylalanine degradation V
1. RXN-13908
   4a-hydroxy-N10-formyltetrahydrofolate -> an N10-formyl-7,8-dihydrofolate + H2O  (cytosol)
   Genes: (SJ12228) or (SJ11471)

tunicamycin biosynthesis
1. Uridine 5'-monophosphate phosphohydrolase
   UMP + H2O -> uridine + phosphate  (cytosol)
   Genes: (SJ15366) or (SJ18402) or (SJ18895) or (SJ09030) or (SJ05429) or (SJ05429 and SJ05430) or (SJ14155 and SJ00363) or (SJ19942) or (SJ16098)

indole-3-acetate biosynthesis V (bacteria and fungi)
1. 3-Indoleacetonitrile aminohydrolase
   (indol-3-yl)acetonitrile + 2 H2O -> (indol-3-yl)acetate + ammonium  (cytosol)
   Genes: (SJ14362) or (SJ02846)

indole glucosinolate activation (herbivore attack)
1. 3-Indoleacetonitrile aminohydrolase
   (indol-3-yl)acetonitrile + 2 H2O -> (indol-3-yl)acetate + ammonium  (cytosol)
   Genes: (SJ14362) or (SJ02846)

ethylene biosynthesis II (microbes)
1. L-glutamate 5-semialdehyde dehydratase (spontaneous)
   H+ + H2O + (S)-1-pyrroline-5-carboxylate <-> L-glutamate-5-semialdehyde  (cytosol)
2. L-Glutamate 5-semialdehyde:NAD+ oxidoreductase
   L-glutamate-5-semialdehyde + H2O + NAD+ -> L-glutamate + NADH + 2 H+  (cytosol)
   Genes: (SJ10107) or (SJ06141)

ginkgotoxin biosynthesis
1. pyridoxine-5'-phosphate phosphohydrolase
   pyridoxine 5'-phosphate + H2O -> pyridoxine + phosphate  (cytosol)
   Genes: (SJ21090) or (SJ10617 and SJ04928) or (SJ04928)

tetrahydropteridine recycling
1. L-Phenylalanine,tetrahydrobiopterin:oxygen oxidoreductase
   a 4a-hydroxytetrahydropteridine -> a 6,7-dihydropteridine + H2O  (cytosol)
   Genes: (SJ12228) or (SJ11471)

5'-deoxyadenosine degradation I
1. RXN-14304
   5'-deoxyadenosine + phosphate -> 5-deoxy-α-D-ribose 1-phosphate + adenine  (cytosol)
   Genes: SJ03833
2. RXN-21315
   5-deoxy-α-D-ribose 1-phosphate <-> 5-deoxy-D-ribulose 1-phosphate  (cytosol)
   Genes: (SJ01231) or (SJ01931)

[2Fe-2S] iron-sulfur cluster biosynthesis
1. RXN-14385
   L-cysteine + a [cysteine desulfurase]-S-sulfanyl-[disordered-form scaffold protein] complex -> L-alanine + an S-sulfanyl-[cysteine desulfurase]-S-sulfanyl-[disordered-form scaffold protein] complex  (cytosol)
   Genes: (SJ04060) or (SJ17324) or (SJ09474) or (SJ19133 and SJ13485) or (SJ03223)
2. IscS
   L-cysteine + an [L-cysteine desulfurase] -> L-alanine + an S-sulfanyl-[L-cysteine desulfurase]  (cytosol)
   Genes: (SJ17324) or (SJ09474) or (SJ04060) or (SJ19133 and SJ13485) or (SJ03223)

methylwyosine biosynthesis
1. RXN-14517
   S-adenosyl-L-methionine + guanine37 in tRNAPhe -> an N1-methylguanine37 in tRNAPhe + S-adenosyl-L-homocysteine + H+  (cytosol)
   Genes: SJ00719

wybutosine biosynthesis
1. RXN-14528
   S-adenosyl-L-methionine + 7-[(3S)-(3-amino-3-carboxypropyl)]-wyosine37 in tRNAPhe -> 7-[(3S)-4-methoxy-(3-amino-3-carboxypropyl)]-wyosine37 in tRNAPhe + S-adenosyl-L-homocysteine  (cytosol)
   Genes: SJ13616
2. RXN-14520
   S-adenosyl-L-methionine + 7-[(3S)-4-methoxy-(3-amino-3-carboxypropyl)]-wyosine37 in tRNAPhe + CO2 -> wybutosine37 in tRNAPhe + S-adenosyl-L-homocysteine + 2 H+  (cytosol)
   Genes: SJ13616

Escherichia coli serotype O:86 O antigen biosynthesis
1. RXN-14561
   UDP-α-D-galactose + α-D-GalNAc-(1→3)-α-D-GalNAc-PP-Und -> β-D-Gal-(1→3)-α-D-GalNAc-(1→3)-α-D-GalNAc-PP-Und + UDP + H+  (cytosol)
   Genes: (SJ07193) or (SJ14885) or (SJ07152) or (SJ04099)

Escherichia coli serotype O:127 O antigen biosynthesis
1. RXN-14561
   UDP-α-D-galactose + α-D-GalNAc-(1→3)-α-D-GalNAc-PP-Und -> β-D-Gal-(1→3)-α-D-GalNAc-(1→3)-α-D-GalNAc-PP-Und + UDP + H+  (cytosol)
   Genes: (SJ07193) or (SJ14885) or (SJ07152) or (SJ04099)

N6-L-threonylcarbamoyladenosine37-modified tRNA biosynthesis
1. ATP:L-threonyl,bicarbonate adenylyltransferase
   L-threonine + hydrogencarbonate + ATP <-> (L-threonylcarbamoyl)adenylate + H2O + diphosphate  (cytosol)
   Genes: SJ10771
2. RXN-14570
   (L-threonylcarbamoyl)adenylate + an adenine37 in tRNA -> an N6-L-threonylcarbamoyladenine37 in tRNA + AMP + H+  (cytosol)
   Genes: (SJ03406) or (SJ12799) or (SJ19807)

beta-D-glucuronide and D-glucuronate degradation
1. RXN-14693
   D-glucopyranuronate <-> aldehydo-D-glucuronate  (cytosol)

oleate beta-oxidation (reductase-dependent, yeast)
1. RXN-14714
   (3E,5Z)-tetradeca-3,5-dienoyl-CoA <-> (2E,4E)-tetradeca-2,4-dienoyl-CoA  (cytosol)
   Genes: (SJ16590) or (SJ00040) or (SJ16590 and SJ00040)

lincomycin A biosynthesis
1. RXN-14812
   keto-D-fructose 6-phosphate <-> β-D-fructofuranose 6-phosphate  (cytosol)

(5R)-carbapenem carboxylate biosynthesis
1. RXN-14903
   an electron-transfer quinone + L-proline -> an electron-transfer quinol + H+ + (S)-1-pyrroline-5-carboxylate  (cytosol)
   Genes: SJ09783

phospholipid remodeling (phosphatidate, yeast)
1. 1-acylglycerol-3-phosphate O-acyltransferase
   oleoyl-CoA + 1-oleoyl-sn-glycerol 3-phosphate -> bisoleoyl phosphatidate + CoA  (cytosol)
   Genes: (SJ13643) or (SJ09888) or (SJ13501) or (SJ10647) or (SJ01858) or (SJ15136) or (SJ20566) or (SJ05221) or (SJ13801) or (SJ14085) or (SJ14086 and SJ14085) or (SJ08831) or (SJ09888 and SJ18009) or (SJ01858 and SJ01857) or (SJ22477) or (SJ17364) or (SJ18009) or (SJ20566 and SJ20565) or (SJ13939) or (SJ15605 and SJ02886) or (SJ14086) or (SJ21049) or (SJ01857)
2. phospholipase A2
   bisoleoyl phosphatidate + H2O -> 1-oleoyl-sn-glycerol 3-phosphate + oleate + H+  (cytosol)
   Genes: (SJ18429) or (SJ18663) or (SJ13501) or (SJ09888) or (SJ10676) or (SJ12662) or (SJ17684) or (SJ16853) or (SJ16853 and SJ18663) or (SJ09888 and SJ18009) or (SJ11691) or (SJ18009) or (SJ06461) or (SJ02841)

bombykol biosynthesis
1. palmitoyl-CoA Z11-desaturase
   palmitoyl-CoA + 2 a ferrocytochrome b5 + dioxygen + 2 H+ -> (11Z)-hexadecenoyl-CoA + 2 a ferricytochrome b5 + 2 H2O  (cytosol)
   Genes: (SJ02259) or (SJ02358) or (SJ00319)

L-methionine degradation II
1. RXN-15121
   (2Z)-2-aminobut-2-enoate -> 2-iminobutanoate  (cytosol)
2. RXN-15123
   2-iminobutanoate + H2O + H+ -> 2-oxobutanoate + ammonium  (cytosol)
   Genes: (SJ21186) or (SJ03200)

L-threonine degradation I
1. RXN-15121
   (2Z)-2-aminobut-2-enoate -> 2-iminobutanoate  (cytosol)
2. RXN-15123
   2-iminobutanoate + H2O + H+ -> 2-oxobutanoate + ammonium  (cytosol)
   Genes: (SJ21186) or (SJ03200)

felinine and 3-methyl-3-sulfanylbutan-1-ol biosynthesis
1. RXN-15124
   2-aminoprop-2-enoate -> 2-iminopropanoate  (cytosol)
2. RXN-15127
   2-iminopropanoate + H2O -> pyruvate + ammonium  (cytosol)
   Genes: (SJ21186) or (SJ03200)

L-serine degradation
1. RXN-15124
   2-aminoprop-2-enoate -> 2-iminopropanoate  (cytosol)
2. RXN-15127
   2-iminopropanoate + H2O -> pyruvate + ammonium  (cytosol)
   Genes: (SJ21186) or (SJ03200)

D-serine degradation
1. RXN-15124
   2-aminoprop-2-enoate -> 2-iminopropanoate  (cytosol)
2. RXN-15127
   2-iminopropanoate + H2O -> pyruvate + ammonium  (cytosol)
   Genes: (SJ21186) or (SJ03200)

L-cysteine degradation II
1. RXN-15124
   2-aminoprop-2-enoate -> 2-iminopropanoate  (cytosol)
2. RXN-15127
   2-iminopropanoate + H2O -> pyruvate + ammonium  (cytosol)
   Genes: (SJ21186) or (SJ03200)

L-tryptophan degradation II (via pyruvate)
1. RXN-15124
   2-aminoprop-2-enoate -> 2-iminopropanoate  (cytosol)
2. RXN-15127
   2-iminopropanoate + H2O -> pyruvate + ammonium  (cytosol)
   Genes: (SJ21186) or (SJ03200)

protein O-[N-acetyl]-glucosylation
1. RXN-15205
   UDP-N-acetyl-α-D-glucosamine + a [protein]-(L-serine/L-threonine) -> UDP + a [protein] N-acetyl-β-D-glucosaminy-(L-serine/L-threonine) + H+  (cytosol)
   Genes: (SJ15409) or (SJ15405) or (SJ02444 and SJ02445) or (SJ17017) or (SJ15407) or (SJ15406 and SJ15407) or (SJ11118) or (SJ02445) or (SJ15406 and SJ15407 and SJ15405) or (SJ02444) or (SJ00022 and SJ00030) or (SJ00215) or (SJ15406) or (SJ10979) or (SJ03824) or (SJ20364) or (SJ16030) or (SJ01363) or (SJ02718)

sphingolipid biosynthesis (mammals)
1. sphingomyelin synthase
   a sphingosine ceramide + a phosphatidylcholine -> an N-acyl-sphingosylphosphorylcholine + a 1,2-diacyl-sn-glycerol  (cytosol)
   Genes: (SJ17261 and SJ06557) or (SJ20972)
2. Sphingomyelin cholinephosphohydrolase
   an N-acyl-sphingosylphosphorylcholine + H2O -> a sphingosine ceramide + phosphocholine + H+  (cytosol)
   Genes: (SJ16608 and SJ16609) or (SJ22586) or (SJ16608)

sphingomyelin metabolism
1. sphingomyelin synthase
   a sphingosine ceramide + a phosphatidylcholine -> an N-acyl-sphingosylphosphorylcholine + a 1,2-diacyl-sn-glycerol  (cytosol)
   Genes: (SJ17261 and SJ06557) or (SJ20972)
2. Sphingomyelin cholinephosphohydrolase
   an N-acyl-sphingosylphosphorylcholine + H2O -> a sphingosine ceramide + phosphocholine + H+  (cytosol)
   Genes: (SJ16608 and SJ16609) or (SJ22586) or (SJ16608)

gliotoxin biosynthesis
1. RXN-15682
   3-benzyl-3,6 -bis(cysteinylglycine)- 6-(hydroxymethyl)-diketopiperazine + 2 H2O -> 3-benzyl-3,6 -bis(cysteinyl)- 6-(hydroxymethyl)-diketopiperazine + 2 glycine  (cytosol)
   Genes: SJ06174
2. FAD-dependent 3-benzyl-3,6 -dithio-6-(hydroxymethyl)-diketopiperazine dithiol oxidase
   3-benzyl-3,6 -dithio-6-(hydroxymethyl)-diketopiperazine + dioxygen -> 3-benzyl-3,6 -disulfide-6-(hydroxymethyl)-diketopiperazine + hydrogen peroxide  (cytosol)
   Genes: (SJ11283) or (SJ17411) or (SJ04031) or (SJ13150) or (SJ08165) or (SJ19839) or (SJ04826)

nitrate reduction IX (dissimilatory)
1. RXN-15740
   a menaquinone + sn-glycerol 3-phosphate -> a menaquinol + glycerone phosphate  (cytosol)
   Genes: (SJ18572) or (SJ16475) or (SJ22039) or (SJ07152)

glycerol-3-phosphate to hydrogen peroxide electron transport
1. RXN-15740
   a menaquinone + sn-glycerol 3-phosphate -> a menaquinol + glycerone phosphate  (cytosol)
   Genes: (SJ18572) or (SJ16475) or (SJ22039) or (SJ07152)

nitrate reduction I (denitrification)
1. nitrite reductase (NO-forming)
   nitrite + a reduced cytochrome c551 + 2 H+ <-> an oxidized cytochrome c551 + nitric oxide + H2O  (extracellular)
   Genes: (SJ01636 and SJ22517 and SJ01635) or (SJ15937) or (SJ15938 and SJ15937) or (SJ00909) or (SJ13098) or (SJ01635) or (SJ22517) or (SJ14534)

starch degradation I
1. RXN-15909
   a linear malto-oligosaccharide + H2O -> β-maltose  (cytosol)
   Genes: (SJ20162) or (SJ17262)
2. alpha-glucosidase
   maltose + H2O -> 2 D-glucopyranose  (cytosol)
   Genes: (SJ09327) or (SJ20354) or (SJ03512) or (SJ03511)

phycoerythrobilin biosynthesis II
1. RXN-15985
   (3Z)-phycoerythrobilin -> (3E)-phycoerythrobilin  (cytosol)
2. RXN-17523
   protoheme + 3 dioxygen + 6 a reduced ferredoxin [iron-sulfur] cluster + 8 H+ -> (Z,Z)-biliverdin-IX α + Fe2+ + carbon monoxide + 6 an oxidized ferredoxin [iron-sulfur] cluster + 3 H2O  (cytosol)
   Genes: SJ20370

stigma estolide biosynthesis
1. RXN-16121
   1-[18-hydroxyoeoyl]-2-[18-hydroxy-lioleoyl]-sn-glycerol 3-phosphate + H2O -> 1-[18-hydroxyoeoyl]-2-[18-hydroxy-linoleoyl]-sn-glycerol + phosphate  (cytosol)
   Genes: (SJ21676) or (SJ13718) or (SJ07985 and SJ07984) or (SJ13957 and SJ21389) or (SJ07066)

hyaluronan degradation
1. RXN-16485
   3-(4-deoxy-β-D-gluc-4-enuronosyl)-N-acetyl-D-glucosamine + H2O -> 4-deoxy-L-threo-hex-4-enopyranuronate + N-Acetyl-D-glucosamine  (cytosol)
   Genes: (SJ13212) or (SJ15657)

sulfide oxidation III (to sulfite)
1. RXN-16574
   S-sulfinatoglutathione + H2O -> sulfite + H+ + glutathione  (cytosol)

sulfur oxidation I (aerobic)
1. RXN-16574
   S-sulfinatoglutathione + H2O -> sulfite + H+ + glutathione  (cytosol)

protein N-glycosylation (Haloferax volcanii)
1. RXN-16602
   ω-saturated C55 dolichol phosphate + GDP-α-D-mannose -> β-D-mannosyl-(C55 ω-saturated dolichyl phosphate) + GDP  (cytosol)
   Genes: (SJ09824) or (SJ17231)

L-cysteine biosynthesis II (tRNA-dependent)
1. aminoacyl-tRNA hydrolase
   an L-cysteinyl-[tRNACys] + H2O -> L-cysteine + a tRNACys + H+  (cytosol)
   Genes: (SJ09079) or (SJ03240) or (SJ03879) or (SJ15659) or (SJ02121) or (SJ05960) or (SJ00680)

tRNA-uridine 2-thiolation (mammalian mitochondria)
1. RXN-16821
   a [3-mercaptopyruvate sulfurtransferase]-S-sulfanyl-L-cysteine + a 5-taurinomethyluridine in tRNA + ATP + a reduced two electron carrier -> a 5-taurinomethyl-2-thiouridine in tRNA + a [3-mercaptopyruvate sulfurtransferase]-L-cysteine + AMP + diphosphate + an oxidized electron carrier + H+  (cytosol)
   Genes: (SJ13939) or (SJ00619) or (SJ13939 and SJ00619)

actinomycin D biosynthesis
1. RXN-17067
   4 3-hydroxy-4-methyl-anthranilate pentapeptide lactone + 3 dioxygen -> 2 actinomycin D + 6 H2O  (cytosol)
   Genes: SJ09941

geraniol biosynthesis (cytosol)
1. RXN-17104
   geranyl diphosphate + H2O -> geranyl monophosphate + phosphate + H+  (cytosol)
   Genes: SJ22529

quinoxaline-2-carboxylate biosynthesis
1. RXN-17150
   (R)-N-formyl-β-hydroxy-L-kynurenine + H2O -> (R)-β-hydroxy-L-kynurenine + formate + H+  (cytosol)
   Genes: SJ22183

3-hydroxyquinaldate biosynthesis
1. RXN-17150
   (R)-N-formyl-β-hydroxy-L-kynurenine + H2O -> (R)-β-hydroxy-L-kynurenine + formate + H+  (cytosol)
   Genes: SJ22183

chlorophyll a degradation I
1. RXN-17253
   epoxypheophorbide a + H2O -> red chlorophyll catabolite  (cytosol)

chlorophyll a degradation II
1. RXN-17253
   epoxypheophorbide a + H2O -> red chlorophyll catabolite  (cytosol)

matairesinol biosynthesis
1. hydroquinone:oxygen oxidoreductase
   4 coniferyl alcohol + dioxygen -> 2 H2O + 4 coniferyl alcohol radical  (cytosol)
   Genes: SJ20486

sesamin biosynthesis
1. hydroquinone:oxygen oxidoreductase
   4 coniferyl alcohol + dioxygen -> 2 H2O + 4 coniferyl alcohol radical  (cytosol)
   Genes: SJ20486

justicidin B biosynthesis
1. hydroquinone:oxygen oxidoreductase
   4 coniferyl alcohol + dioxygen -> 2 H2O + 4 coniferyl alcohol radical  (cytosol)
   Genes: SJ20486

aurachin A, B, C and D biosynthesis
1. RXN-17356
   aurachin C epoxide -> 4-hydroxy-2-methyl-4-[(2E,6E)-3,7,11-trimethyldodeca-2,6,10-trien-1-yl]quinolin-3(4H)-one 1-oxide  (cytosol)

bacteriochlorophyll b biosynthesis
1. RXN-17480
   bacteriochlorophyllide b + geranylgeranyl diphosphate + H+ -> geranylgeranyl bacteriochlorophyllide b + diphosphate  (cytosol)
   Genes: SJ07213

phycoviolobilin biosynthesis
1. RXN-17523
   protoheme + 3 dioxygen + 6 a reduced ferredoxin [iron-sulfur] cluster + 8 H+ -> (Z,Z)-biliverdin-IX α + Fe2+ + carbon monoxide + 6 an oxidized ferredoxin [iron-sulfur] cluster + 3 H2O  (cytosol)
   Genes: SJ20370

heme degradation II
1. RXN-17523
   protoheme + 3 dioxygen + 6 a reduced ferredoxin [iron-sulfur] cluster + 8 H+ -> (Z,Z)-biliverdin-IX α + Fe2+ + carbon monoxide + 6 an oxidized ferredoxin [iron-sulfur] cluster + 3 H2O  (cytosol)
   Genes: SJ20370

phycocyanobilin biosynthesis
1. RXN-17523
   protoheme + 3 dioxygen + 6 a reduced ferredoxin [iron-sulfur] cluster + 8 H+ -> (Z,Z)-biliverdin-IX α + Fe2+ + carbon monoxide + 6 an oxidized ferredoxin [iron-sulfur] cluster + 3 H2O  (cytosol)
   Genes: SJ20370

glyphosate degradation II
1. glycine oxidase
   glyphosate + dioxygen + H2O -> (aminomethyl)phosphonate + glyoxylate + hydrogen peroxide  (cytosol)
   Genes: SJ17412

lupulone and humulone biosynthesis
1. RXN-18446
   ATP + 3-methylbutanoate + CoA -> diphosphate + AMP + 3-methylbutanoyl-CoA  (cytosol)
   Genes: (SJ08601) or (SJ09945) or (SJ16901)

colupulone and cohumulone biosynthesis
1. RXN-18447
   ATP + isobutanoate + CoA -> diphosphate + AMP + isobutanoyl-CoA  (cytosol)
   Genes: (SJ08601) or (SJ09945) or (SJ16901)

adlupulone and adhumulone biosynthesis
1. RXN-18448
   ATP + 2-methylbutanoate + CoA -> diphosphate + AMP + (2S)-2-methylbutanoyl-CoA  (cytosol)
   Genes: (SJ08601) or (SJ09945) or (SJ16901)

nitrate reduction X (dissimilatory, periplasmic)
1. 1.10.2.2-RXN
   a ubiquinol [cytosol] + 2 an oxidized [NapC protein] [extracellular] -> a ubiquinone [cytosol] + 2 H+ [extracellular] + 2 a reduced [NapC protein] [extracellular]
   Genes: (SJ13700) or (SJ04791) or (SJ16637) or (SJ03368 and SJ04262) or (SJ13715)
2. sn-glycerol 3-phosphate:ubiquinone oxidoreductase
   a ubiquinone + sn-glycerol 3-phosphate -> a ubiquinol + glycerone phosphate  (cytosol)
   Genes: (SJ18572) or (SJ16475) or (SJ22039) or (SJ07152)

D-erythronate degradation II
1. RXN-18591
   D-erythronate + NAD+ -> 2-dehydro-D-erythronate + NADH + H+  (cytosol)
   Genes: SJ21018

formate to nitrite electron transfer
1. menaquinol-cytochrome c reductase
   a menaquinol [cytosol] + 2 an oxidized [NrfB protein] [extracellular] -> a menaquinone [cytosol] + 2 a reduced [NrfB protein] [extracellular] + 2 H+ [extracellular]
   Genes: (SJ16637) or (SJ04791) or (SJ13700) or (SJ03368 and SJ04262) or (SJ13715)

protein SAMPylation and SAMP-mediated thiolation
1. RXN-18693
   a thiocarboxylated [SAMP] C-terminal glycine + a uridine34 in tRNA + ATP + H2O -> a [SAMP] C-terminal glycine + a 2-thiouridine34 in tRNA + AMP + diphosphate + 2 H+  (cytosol)
   Genes: (SJ13939) or (SJ00619)

protein NEDDylation
1. RXN-18740
   an [E2 NEDD8-conjugating enzyme]-S-[NEDD8-protein]-yl-L-cysteine + a [cullin]-L-lysine -> an [E2 NEDD8-conjugating enzyme]-L-cysteine + a [cullin]-N6-[NEDD8-protein]-yl-L-lysine + H+  (cytosol)
   Genes: SJ20307
2. NEDD8 activating enzyme
   an [E1 NEDD8-activating enzyme]-L-cysteine + a [NEDD8] C-terminal glycine + ATP -> an [E1 NEDD8-activating enzyme]-S-[NEDD8 protein]-yl-L-cysteine + AMP + diphosphate  (cytosol)
   Genes: (SJ22393) or (SJ11007)

firefly bioluminescence
1. Hydroquinone:oxygen oxidoreductase
   2 hydroquinone + dioxygen -> 2 1,4-benzoquinone + 2 H2O  (cytosol)
   Genes: (SJ10614 and SJ06533 and SJ06532) or (SJ10614) or (SJ06533 and SJ06532)

flexixanthin biosynthesis
1. RXN-19178
   3,4-didehydrorhodopin -> myxocoxanthin  (cytosol)
   Genes: SJ04962

adenosylcobalamin salvage from cobalamin
1. RXN-19334
   2 cob(II)alamin-[corrinoid adenosyltranferase] + a [reduced flavoprotein] -> 2 H+ + 2 cob(I)alamin-[corrinoid adenosyltranferase] + an [oxidized flavoprotein]  (cytosol)
2. RXN-19341
   2 cob(I)alamin + an [oxidized flavoprotein] + 2 H+ -> 2 cob(II)alamin + a [reduced flavoprotein]  (cytosol)

adenosylcobinamide-GDP salvage from cobinamide I
1. RXN-19338
   a [reduced flavoprotein] + 2 [corrinoid adenosyltranferase]-cob(II)inamide -> an [oxidized flavoprotein] + 2 H+ + 2 [corrinoid adenosyltranferase]-cob(I)inamide  (cytosol)

adenosylcobinamideGDP salvage from cobinamide II
1. RXN-19338
   a [reduced flavoprotein] + 2 [corrinoid adenosyltranferase]-cob(II)inamide -> an [oxidized flavoprotein] + 2 H+ + 2 [corrinoid adenosyltranferase]-cob(I)inamide  (cytosol)

ricinoleate biosynthesis
1. diacylglycerol cholinephosphotransferase
   a 1-acyl,2-oleoyl-sn-glycerol + CDP-choline -> a 1-acyl-2-oleoyl-sn-glycero-3-phosphocholine + CMP + H+  (cytosol)
   Genes: (SJ20423) or (SJ07612) or (SJ06171) or (SJ19317)

petrobactin biosynthesis
1. holo-[acyl-carrier-protein] synthase
   an apo-[aryl-carrier protein] + CoA -> adenosine 3',5'-bisphosphate + a holo-[aryl-carrier protein] + H+  (cytosol)
   Genes: (SJ19702) or (SJ00669)

S-(6-hydroxy-4-methylhexan-4-yl)-L-cysteinylglycine degradation
1. RXN-19544
   S-(6-hydroxy-4-methylhexan-4-yl)-L-cysteine + H2O -> 3-methyl-3-sulfanylhexan-1-ol + pyruvate + ammonium  (cytosol)
   Genes: (SJ08678 and SJ18200) or (SJ06565) or (SJ20949) or (SJ03867) or (SJ20918)

ophthalmate biosynthesis
1. RXN-20400
   L-glutamate + (S)-2-aminobutanoate + ATP -> γ-L-glutamyl-(S)-2-aminobutanoate + ADP + phosphate + H+  (cytosol)
   Genes: (SJ12601 and SJ19108) or (SJ12601) or (SJ19108)
2. RXN-20401
   glycine + γ-L-glutamyl-(S)-2-aminobutanoate + ATP -> ophthalmate + ADP + phosphate + H+  (cytosol)
   Genes: (SJ10036) or (SJ22628)